Organism: Oryza sativa Kitaake
Source: MapMan bin assignment (PLAZA 5.0)

Genes assigned to this bin (55):
OsKitaake07g179500, OsKitaake07g207300, OsKitaake05g212000, OsKitaake03g071700, OsKitaake11g013000, OsKitaake06g211700, OsKitaake12g028400, OsKitaake07g211900, OsKitaake05g008300, OsKitaake02g288200, OsKitaake01g395600, OsKitaake12g046300, OsKitaake05g008200, OsKitaake11g243500, OsKitaake03g248000, OsKitaake11g041200, OsKitaake02g076200, OsKitaake03g319800, OsKitaake10g184500, OsKitaake01g259800, OsKitaake03g225400, OsKitaake01g438200, OsKitaake05g142500, OsKitaake11g243300, OsKitaake05g142502,
OsKitaake06g017300, OsKitaake06g002800, OsKitaake11g243600, OsKitaake02g277300, OsKitaake01g471500, OsKitaake05g203000, OsKitaake12g030200, OsKitaake04g235700, OsKitaake11g243700, OsKitaake10g073800, OsKitaake11g142500, OsKitaake01g422600, OsKitaake12g030300, OsKitaake03g213100, OsKitaake11g026501, OsKitaake03g308700, OsKitaake07g194500, OsKitaake11g026700, OsKitaake12g030100, OsKitaake03g119800, OsKitaake04g243000, OsKitaake12g016400, OsKitaake11g243400, OsKitaake03g297300, OsKitaake05g272800,
OsKitaake04g219600, OsKitaake02g277400, OsKitaake04g133100, OsKitaake12g185200, OsKitaake07g210100

MapMan bin: RNA biosynthesis > transcriptional regulation > transcription factor (GRAS)
Identifier: 15.5.12
Parent bin: RNA biosynthesis > transcriptional regulation
